Methane metabolism - Candidatus Endolissoclinum faulkneri L2
KEGG pathway thal00680
Organism: Candidatus Endolissoclinum faulkneri L2 (Prokaryotes > Bacteria > Alphaproteobacteria > Endolissoclinum)
The steps and any description are KEGG's general ones. This genome's genes are matched to them by orthology.
Class: Metabolism > Energy metabolism

Methane is metabolized principally by methanotrophs and methanogens in the global carbon cycle. Methanotrophs consume methane as the only source of carbon, while methanogens produce methane as a metabolic byproduct. Methylotrophs, which are microorganisms that can obtain energy for growth by oxidizing one-carbon compounds, such as methanol and methane, are situated between methanotrophs and methanogens. Methanogens can obtain energy for growth by converting a limited number of substrates to methane under anaerobic conditions. Three types of methanogenic pathways are known: CO2 to methane, methanol to methane, and acetate to methane. Methanogens use 2-mercaptoethanesulfonate (CoM; coenzyme M) as the terminal methyl carrier in methanogenesis and have four enzymes for CoM biosynthesis. Coenzyme B-Coenzyme M heterodisulfide reductase (Hdr), requiring for the final reaction steps of methanogenic pathway, is divided into two types: cytoplasmic HdrABC in most methanogens and membrane-bound HdrED in Methanosarcina species. In methanotrophs and methyltrophs methane is oxidized to form formaldehyde, which is at the diverging point for further oxidation to CO2 for energy source and assimilation for biosynthesis. There are three pathways that convert formaldehyde to C2 or C3 compounds: serine pathway, ribulose monophosphate pathway, and xylulose monophosphate pathway. The first two pathways are found in prokaryotes and the third is found in yeast. As a special case of methylotrophs, various amines can be used as carbon sources in trimethylamine metabolism.

[Serine biosynthesis, glycerate-3P => serine (module M00020, complete in this genome)]
(1) 3-Phospho-D-glycerate => 3-Phosphonooxypyruvate. 3-Phospho-D-glycerate + NAD+ <=> 3-Phosphonooxypyruvate + NADH + H+ (R01513, EC 1.1.1.95). Catalysed by D-3-phosphoglycerate dehydrogenase / 2-oxoglutarate reductase: A1OE_1478.
(2) 3-Phosphonooxypyruvate => O-Phospho-L-serine. O-Phospho-L-serine + 2-Oxoglutarate <=> 3-Phosphonooxypyruvate + L-Glutamate (R04173, EC 2.6.1.52). Catalysed by phosphoserine aminotransferase: A1OE_319.
(3) O-Phospho-L-serine => L-Serine. O-Phospho-L-serine + H2O <=> L-Serine + Orthophosphate (R00582, EC 3.1.3.3). Catalysed by phosphoserine phosphatase: serB (A1OE_1299).

[Further reactions]
Glycine => L-Serine. 5,10-Methylenetetrahydrofolate + Glycine + H2O <=> Tetrahydrofolate + L-Serine (R00945, EC 2.1.2.1). Catalysed by glycine hydroxymethyltransferase: A1OE_841.
2-Phospho-D-glycerate <=> Phosphoenolpyruvate. 2-Phospho-D-glycerate <=> Phosphoenolpyruvate + H2O (R00658, EC 4.2.1.11). Catalysed by enolase 1/2/3: eno (A1OE_634).
Oxaloacetate => (S)-Malate. (S)-Malate + NAD+ <=> Oxaloacetate + NADH + H+ (R00342, EC 1.1.1.37). Catalysed by malate dehydrogenase: mdh (A1OE_1464).
(2R)-3-Sulfolactate => 3-Sulfopyruvate. (2R)-3-Sulfolactate + NAD+ <=> 3-Sulfopyruvate + NADH + H+ (R07136, EC 1.1.1.37). Catalysed by malate dehydrogenase: mdh.
Glycerone phosphate <=> D-Fructose 1,6-bisphosphate. D-Fructose 1,6-bisphosphate <=> Glycerone phosphate + D-Glyceraldehyde 3-phosphate (R01068, EC 4.1.2.13). Catalysed by fructose-bisphosphate aldolase, class I: A1OE_1452.
D-Fructose 1,6-bisphosphate => D-Fructose 6-phosphate. D-Fructose 1,6-bisphosphate + H2O <=> D-Fructose 6-phosphate + Orthophosphate (R00762, EC 3.1.3.11). Catalysed by fructose-1,6-bisphosphatase II / sedoheptulose-1,7-bisphosphatase: glpX (A1OE_1264).
L-Serine => 5,10-Methylenetetrahydromethanopterin. L-Serine + 5,6,7,8-Tetrahydromethanopterin <=> 5,10-Methylenetetrahydromethanopterin + Glycine + H2O (R09099, EC 2.1.2.1). Catalysed by glycine hydroxymethyltransferase: A1OE_841.
2-Phospho-D-glycerate <=> 3-Phospho-D-glycerate (R01518, EC 5.4.2.12). Catalysed by 2,3-bisphosphoglycerate-independent phosphoglycerate mutase: gpmI (A1OE_708).

[Compounds on the reference map, across all species]
CO2; Pyruvate; Acetyl-CoA; Acetate; Oxaloacetate; Glycine; Glyoxylate; Formate; L-Serine; Formaldehyde; Phosphoenolpyruvate; L-Tyrosine; D-Fructose 6-phosphate; Tetrahydrofolate; Glycerone phosphate; D-Glyceraldehyde 3-phosphate; Methanol; 5,10-Methylenetetrahydrofolate; (S)-Malate; Hydroxypyruvate; Glycerone; 3-Phospho-D-glycerate; D-Ribulose 5-phosphate; Methylamine; Acetyl phosphate; D-Xylulose 5-phosphate; CO; D-Glycerate; 2-Oxoadipate; D-Fructose 1,6-bisphosphate; Tyramine; Dimethylamine; Trimethylamine; Sulfoacetaldehyde; 2-Phospho-D-glycerate; Methanofuran; Coenzyme F420; Formylmethanofuran; O-Phospho-L-serine; S-Formylglutathione; N-Methyl-L-glutamate; Reduced coenzyme F420; Trimethylamine N-oxide; 5,6,7,8-Tetrahydromethanopterin; 5-Formyl-5,6,7,8-tetrahydromethanopterin; Methane; 3-Phosphonooxypyruvate; Coenzyme M; 2-(Methylthio)ethanesulfonate; 5,10-Methenyltetrahydromethanopterin; L-Malyl-CoA; 5,10-Methylenetetrahydromethanopterin; 5-Methyl-5,6,7,8-tetrahydromethanopterin; Coenzyme B; 5-Amino-6-(1-D-ribitylamino)uracil; Coenzyme M 7-mercaptoheptanoylthreonine-phosphate heterodisulfide; 3-Sulfopyruvate; D-arabino-Hex-3-ulose 6-phosphate; (2R)-O-Phospho-3-sulfolactate; (2R)-3-Sulfolactate; S-(Hydroxymethyl)glutathione; (R)-(Homo)2-citrate; 2-Oxopimelate; 2-Oxosuberate; 7-Oxoheptanoic acid; 7-Mercaptoheptanoic acid; 7-Mercaptoheptanoylthreonine; (-)-threo-Iso(homo)2-citrate; (R)-(Homo)3-citrate; (-)-threo-Iso(homo)3-citrate; 5-Methyl-H4SPT; Tetrahydrosarcinapterin; Coenzyme F420-3; Coenzyme F420-1; Coenzyme F420-0; 7,8-Didemethyl-8-hydroxy-5-deazariboflavin; (2S)-Lactyl-2-diphospho-5'-guanosine; (2S)-2-Phospholactate; cis-(Homo)2-aconitate; cis-(Homo)3-aconitate; gamma-Glutamyltyramine; (5-Formylfuran-3-yl)methyl phosphate; [5-(Aminomethyl)furan-3-yl]methyl phosphate; [5-(Aminomethyl)furan-3-yl]methyl diphosphate; (4-{4-[2-(gamma-L-Glutamylamino)ethyl]phenoxymethyl}furan-2-yl)methanamine; 5-Amino-5-(4-hydroxybenzyl)-6-(D-ribitylimino)-5,6-dihydrouracil; Dehydro coenzyme F420-0; Enolpyruvoyl-2-diphospho-5'-guanosine

[Modules complete in this genome]
Serine biosynthesis, glycerate-3P => serine (M00020)

[Related pathways]
Glycolysis / Gluconeogenesis; Pentose phosphate pathway; Glycine, serine and threonine metabolism; Lysine biosynthesis; Glyoxylate and dicarboxylate metabolism; Other carbon fixation pathways; Riboflavin metabolism; Folate biosynthesis; Nitrogen metabolism; Sulfur metabolism
